Pathway: Nicotinate and nicotinamide metabolism - Flavobacterium endoglycinae
KEGG pathway fen00760
Organism: Flavobacterium endoglycinae (Prokaryotes > Bacteria > Bacteroidota > Flavobacterium)
Genes are placed on KEGG's reference pathway by orthology. The organism may not use every step.
Class: Metabolism > Metabolism of cofactors and vitamins

## NAD biosynthesis, aspartate => quinolinate => NAD (module M00115, complete in this genome)
1. L-Aspartate => Iminoaspartate. L-Aspartate + Oxygen <=> Iminoaspartate + Hydrogen peroxide (R00481, EC 1.4.3.16). Catalysed by L-aspartate oxidase: nadB (J0383_21495).
2. Iminoaspartate => Quinolinate. Quinolinate + 2 H2O + Orthophosphate <=> Iminoaspartate + Glycerone phosphate (R04292, EC 2.5.1.72). Catalysed by quinolinate synthase: nadA (J0383_21500).
3. Quinolinate => Nicotinate D-ribonucleotide. Nicotinate D-ribonucleotide + Diphosphate + CO2 <=> Quinolinate + 5-Phospho-alpha-D-ribose 1-diphosphate (R03348, EC 2.4.2.19). Catalysed by nicotinate-nucleotide pyrophosphorylase (carboxylating): nadC (J0383_01640).
4. Nicotinate D-ribonucleotide <=> Deamino-NAD+. ATP + Nicotinate D-ribonucleotide <=> Diphosphate + Deamino-NAD+ (R03005, EC 2.7.7.18). Catalysed by nicotinate-nucleotide adenylyltransferase: J0383_12420.
5. Deamino-NAD+ => NAD+. ATP + Deamino-NAD+ + Ammonia <=> AMP + Diphosphate + NAD+ (R00189, EC 6.3.1.5). Catalysed by NAD+ synthase: nadE (J0383_06625).

## Further reactions
  Succinate semialdehyde => Succinate. Succinate semialdehyde + NAD+ + H2O <=> Succinate + NADH + H+ (R00713, EC 1.2.1.16). Catalysed by succinate-semialdehyde dehydrogenase / glutarate-semialdehyde dehydrogenase: J0383_19280.
  Succinate semialdehyde => Succinate. Succinate semialdehyde + NADP+ + H2O <=> Succinate + NADPH + H+ (R00714, EC 1.2.1.16, 1.2.1.79). Catalysed by succinate-semialdehyde dehydrogenase / glutarate-semialdehyde dehydrogenase: J0383_19280.
  Nicotinate D-ribonucleotide <=> Nicotinate. Nicotinate D-ribonucleotide + Diphosphate + ADP + Orthophosphate <=> Nicotinate + 5-Phospho-alpha-D-ribose 1-diphosphate + ATP + H2O + H+ (R01724, EC 6.3.4.21). Catalysed by nicotinate phosphoribosyltransferase: pncB (J0383_03005).
  Nicotinate D-ribonucleotide => Nicotinate D-ribonucleoside. Nicotinate D-ribonucleotide + H2O <=> Nicotinate D-ribonucleoside + Orthophosphate (R03346, EC 3.1.3.5). Catalysed by 5'-nucleotidase: J0383_01565; 5'/3'-nucleotidase: surE (J0383_08760).
  Nicotinamide D-ribonucleotide <=> NAD+. ATP + Nicotinamide D-ribonucleotide <=> Diphosphate + NAD+ (R00137, EC 2.7.7.18). Catalysed by nicotinate-nucleotide adenylyltransferase: J0383_12420.
  NAD+ => NADP+. ATP + NAD+ <=> ADP + NADP+ (R00104, EC 2.7.1.23). Catalysed by NAD+ kinase: J0383_07115.
  NAD+ => Nicotinamide. NAD+ + Histone N6-acetyl-L-lysine + H2O <=> Nicotinamide + Histone-L-lysine + O-Acetyl-ADP-ribose + H+ (R10633, EC 2.3.1.286). Catalysed by NAD-dependent protein deacetylase/lipoamidase: J0383_16165.
  NAD+ => Nicotinamide. NAD+ + Protein N6-acetyl-L-lysine + H2O <=> Nicotinamide + Protein lysine + O-Acetyl-ADP-ribose + H+ (R10634, EC 2.3.1.286). Catalysed by NAD-dependent protein deacetylase/lipoamidase: J0383_16165.
  Nicotinamide D-ribonucleotide <=> Nicotinamide. Nicotinamide D-ribonucleotide + Diphosphate <=> Nicotinamide + 5-Phospho-alpha-D-ribose 1-diphosphate (R01271, EC 2.4.2.12). Catalysed by nicotinamide phosphoribosyltransferase: J0383_12415.
  Nicotinamide D-ribonucleotide => Nicotinate D-ribonucleotide. Nicotinamide D-ribonucleotide + H2O <=> Nicotinate D-ribonucleotide + Ammonia (R02322, EC 3.5.1.42). Catalysed by nicotinamide-nucleotide amidase: J0383_20800.
  Nicotinamide D-ribonucleotide => Nicotinamide-beta-riboside. Nicotinamide D-ribonucleotide + H2O <=> Nicotinamide-beta-riboside + Orthophosphate (R02323, EC 3.1.3.5). Catalysed by 5'-nucleotidase: J0383_01565; 5'/3'-nucleotidase: surE.

## Modules complete in this genome
  NAD biosynthesis, aspartate => quinolinate => NAD (M00115)
